MapMan bin: protein > degradation > ubiquitin > ubiquitin;protein > degradation > ubiquitin;protein > synthesis > ribosomal protein > eukaryotic > 60S subunit > L40;protein > synthesis > ribosomal protein > eukaryotic > 40S subunit
Species: Chlamydomonas reinhardtii
Database: MapMan bin assignment (MapMan 3, JGI v5.5)
Parent bin: protein > degradation > ubiquitin > ubiquitin;protein > degradation > ubiquitin;protein > synthesis > ribosomal protein > eukaryotic > 60S subunit > L40;protein > synthesis > ribosomal protein > eukaryotic
Child terms with annotated genes: protein > degradation > ubiquitin > ubiquitin;protein > degradation > ubiquitin;protein > synthesis > ribosomal protein > eukaryotic > 60S subunit > L40;protein > synthesis > ribosomal protein > eukaryotic > 40S subunit > S27;protein (3)

protein > degradation > ubiquitin > ubiquitin;protein > degradation > ubiquitin;protein > synthesis > ribosomal protein > eukaryotic > 60S subunit > L40;protein > synthesis > ribosomal protein > eukaryotic > 40S subunit > S27;protein (3):
CHLRE_13g563600v5 CHLRE_08g382700v5 CHLRE_07g317050v5
